A KEGG organism pathway
Organism: Photinus pyralis (common eastern firefly) (Eukaryotes > Animals > Insects > Coleoptera)
Projected from a reference pathway through KEGG orthologs, so not all of it need apply to this organism.

Reaction sequence 1:
Step 1: L-Methionine => S-Adenosyl-L-methionine. Orthophosphate + Diphosphate + S-Adenosyl-L-methionine <=> ATP + L-Methionine + H2O (R00177, EC 2.5.1.6). Catalysed by S-adenosylmethionine synthetase: 116162774.
Step 2: S-Adenosyl-L-methionine => S-Adenosyl-L-homocysteine. S-Adenosyl-L-methionine + DNA cytosine <=> S-Adenosyl-L-homocysteine + 5-Methylcytosine in DNA (R04858, EC 2.1.1.37). Catalysed by DNA (cytosine-5)-methyltransferase 1: 116160291, 116161682.
Step 3: S-Adenosyl-L-homocysteine => L-Homocysteine. S-Adenosyl-L-homocysteine + H2O <=> Adenosine + L-Homocysteine (R00192, EC 3.13.2.1). Catalysed by adenosylhomocysteinase: 116170713, 116172000, 116181429.
Step 4: L-Serine + L-Homocysteine => L-Cystathionine. L-Serine + L-Homocysteine <=> L-Cystathionine + H2O (R01290, EC 4.2.1.22). Catalysed by cystathionine beta-synthase: 116163715, 116177927, 116177936, 116177963, 116177974.

Reaction sequence 2 (genes listed for only part of it):
Step 1: Tetrahydrofolate <=> 5,10-Methylenetetrahydrofolate. 5,10-Methylenetetrahydrofolate + Glycine + H2O <=> Tetrahydrofolate + L-Serine (R00945, EC 2.1.2.1). Catalysed by glycine hydroxymethyltransferase: 116178471, 116178472, 116182679.
Step 2: 5,10-Methylenetetrahydrofolate <=> 5,10-Methenyltetrahydrofolate. 5,10-Methylenetetrahydrofolate + NAD+ <=> 5,10-Methenyltetrahydrofolate + NADH (R01218, EC 1.5.1.15). Catalysed by methylenetetrahydrofolate dehydrogenase(NAD+) / 5,10-methenyltetrahydrofolate cyclohydrolase: Nmdmc (116178004).
Step 3: 5,10-Methenyltetrahydrofolate <=> 10-Formyltetrahydrofolate. 5,10-Methenyltetrahydrofolate + H2O <=> 10-Formyltetrahydrofolate + H+ (R01655, EC 3.5.4.9). Catalysed by methylenetetrahydrofolate dehydrogenase(NAD+) / 5,10-methenyltetrahydrofolate cyclohydrolase: Nmdmc.
Step 4: 10-Formyltetrahydrofolate <=> Tetrahydrofolate. Reaction R00943. No gene is listed for this step.

Further reactions:
Sarcosine => Glycine. Sarcosine + Tetrahydrofolate + Electron-transferring flavoprotein <=> Glycine + 5,10-Methylenetetrahydrofolate + Reduced electron-transferring flavoprotein (R00611, EC 1.5.8.3). Catalysed by sarcosine dehydrogenase: 116169980, 116169982, 116172170.
L-Cystathionine => L-Cysteine. L-Cystathionine + H2O <=> L-Cysteine + Ammonia + 2-Oxobutanoate (R01001, EC 4.4.1.1). Catalysed by cystathionine gamma-lyase: 116175978.
Betaine aldehyde => Betaine. Betaine aldehyde + NAD+ + H2O <=> Betaine + NADH + 2 H+ (R02565, EC 1.2.1.8). Catalysed by aldehyde dehydrogenase family 7 member A1: Aldh7A1 (116163050).
Betaine aldehyde => Betaine. Betaine aldehyde + NADP+ + H2O <=> Betaine + NADPH + 2 H+ (R02566, EC 1.2.1.8). Catalysed by aldehyde dehydrogenase family 7 member A1: Aldh7A1.
Tetrahydrofolate <=> 5,10-Methylenetetrahydrofolate. [Protein]-S8-aminomethyldihydrolipoyllysine + Tetrahydrofolate <=> Dihydrolipoylprotein + 5,10-Methylenetetrahydrofolate + Ammonia (R04125, EC 2.1.2.10). Catalysed by glycine cleavage system T protein (aminomethyltransferase): 116162431.
5,10-Methylenetetrahydrofolate <=> Dihydrofolate. dUMP + 5,10-Methylenetetrahydrofolate <=> Dihydrofolate + dTMP (R02101, EC 2.1.1.45). Catalysed by thymidylate synthase: 116167918.
Dihydrofolate <=> Tetrahydrofolate. Tetrahydrofolate + NAD+ <=> Dihydrofolate + NADH + H+ (R00936, EC 1.5.1.3). Catalysed by dihydrofolate reductase: 116176953.
Dihydrofolate <=> Tetrahydrofolate. Tetrahydrofolate + NADP+ <=> Dihydrofolate + NADPH + H+ (R00939, EC 1.5.1.3). Catalysed by dihydrofolate reductase: 116176953.
5,10-Methenyltetrahydrofolate => Folinic acid. Folinic acid <=> 5,10-Methenyltetrahydrofolate + H2O (R02300, EC 2.1.2.10). Catalysed by glycine cleavage system T protein (aminomethyltransferase): 116162431.
Folinic acid => 5,10-Methenyltetrahydrofolate. ATP + Folinic acid + H+ <=> ADP + Orthophosphate + 5,10-Methenyltetrahydrofolate (R02301, EC 6.3.3.2). Catalysed by 5-formyltetrahydrofolate cyclo-ligase: 116177850.
5,10-Methenyltetrahydrofolate => Tetrahydrofolate. 5'-Phosphoribosylglycinamide + 5,10-Methenyltetrahydrofolate + H2O <=> 5'-Phosphoribosyl-N-formylglycinamide + Tetrahydrofolate (R04326, EC 2.1.2.2). Catalysed by phosphoribosylamine--glycine ligase / phosphoribosylglycinamide formyltransferase / phosphoribosylformylglycinamidine cyclo-ligase: Gart (116179354).
10-Formyltetrahydrofolate => Tetrahydrofolate. 10-Formyltetrahydrofolate + NADP+ + H2O <=> Tetrahydrofolate + CO2 + NADPH + H+ (R00941, EC 1.5.1.6). Catalysed by formyltetrahydrofolate dehydrogenase: 116161356.
10-Formyltetrahydrofolate <=> Tetrahydrofolate. 10-Formyltetrahydrofolate + 5'-Phosphoribosylglycinamide <=> Tetrahydrofolate + 5'-Phosphoribosyl-N-formylglycinamide (R04325, EC 2.1.2.2). Catalysed by phosphoribosylamine--glycine ligase / phosphoribosylglycinamide formyltransferase / phosphoribosylformylglycinamidine cyclo-ligase: Gart.
10-Formyltetrahydrofolate <=> Tetrahydrofolate. 10-Formyltetrahydrofolate + 1-(5'-Phosphoribosyl)-5-amino-4-imidazolecarboxamide <=> Tetrahydrofolate + 1-(5'-Phosphoribosyl)-5-formamido-4-imidazolecarboxamide (R04560, EC 2.1.2.3). Catalysed by phosphoribosylaminoimidazolecarboxamide formyltransferase / IMP cyclohydrolase: 116166597.
Glycine + S-Adenosyl-L-methionine => Sarcosine + S-Adenosyl-L-homocysteine. S-Adenosyl-L-methionine + Glycine <=> S-Adenosyl-L-homocysteine + Sarcosine (R00367, EC 2.1.1.20). Catalysed by glycine N-methyltransferase: 116168959.
Folate => Tetrahydrofolate. Tetrahydrofolate + 2 NAD+ <=> Folate + 2 NADH + 2 H+ (R00937, EC 1.5.1.3). Catalysed by dihydrofolate reductase: 116176953.
Folate => Tetrahydrofolate. Tetrahydrofolate + 2 NADP+ <=> Folate + 2 NADPH + 2 H+ (R00940, EC 1.5.1.3). Catalysed by dihydrofolate reductase: 116176953.
Folate <=> Dihydrofolate. Dihydrofolate + NAD+ <=> Folate + NADH + H+ (R02235, EC 1.5.1.3). Catalysed by dihydrofolate reductase: 116176953.
Folate <=> Dihydrofolate. Dihydrofolate + NADP+ <=> Folate + NADPH + H+ (R02236, EC 1.5.1.3). Catalysed by dihydrofolate reductase: 116176953.

Other genes on the map:
116176089: glycine cleavage system P protein (glycine dehydrogenase) [K00281; EC 1.4.4.2]
116176272: glycine cleavage system P protein (glycine dehydrogenase) [K00281; EC 1.4.4.2]
116168556: dihydrolipoyl dehydrogenase [K00382; EC 1.8.1.4]
ppl (116174688): glycine cleavage system H protein [K02437]
116177115: glycine cleavage system H protein [K02437]

This pathway is One carbon pool by folate - Photinus pyralis (common eastern firefly).
KEGG pathway ppyr00670
Class: Metabolism > Metabolism of cofactors and vitamins

Modules complete in this genome:
Methionine degradation (M00035)
Cysteine biosynthesis, homocysteine + serine => cysteine (M00338)
Glycine cleavage system (M00621)
